Organism: Peribacillus muralis. Proteins placed by automatic annotation (unreviewed entries).

Sub-pathway: CoA from (R)-pantothenate
Step 1 of 5: pantothenate kinase (EC 2.7.1.33). Genes: coaX (ABE28_000360, A0A1B3XHZ5), coaA (ABE28_008395, A0A1B3XMD0)
  (R)-pantothenate + ATP = (R)-4'-phosphopantothenate + ADP + H(+) [RHEA:16373]
Step 3 of 5: phosphopantothenoylcysteine decarboxylase (EC 4.1.1.36); phosphopantothenate--cysteine ligase (CTP) (EC 6.3.2.5). Genes: coaBC (ABE28_007685, A0A1B3XM01)
  N-[(R)-4-phosphopantothenoyl]-L-cysteine + H(+) = (R)-4'-phosphopantetheine + CO2 [RHEA:16793]
  (R)-4'-phosphopantothenate + L-cysteine + CTP = N-[(R)-4-phosphopantothenoyl]-L-cysteine + CMP + diphosphate + H(+) [RHEA:19397]
Step 4 of 5: pantetheine-phosphate adenylyltransferase (EC 2.7.7.3). Genes: coaD (ABE28_007400, A0A1B3XLV6)
  (R)-4'-phosphopantetheine + ATP + H(+) = 3'-dephospho-CoA + diphosphate [RHEA:19801]
Step 5 of 5: dephospho-CoA kinase (EC 2.7.1.24). Genes: coaE (ABE28_016910, A0A1B3XS64)
  3'-dephospho-CoA + ATP = ADP + CoA + H(+) [RHEA:18245]

Pathway: coenzyme A biosynthesis (cofactor biosynthesis) in Peribacillus muralis.
